A KEGG organism pathway
Organism: Staphylococcus massiliensis WGS1515
Derived from the reference map by orthology, which does not show that the pathway is active here.
Only part of this genome's gene assignments is listed here.

## Reactions
- Enzyme N6-(dihydrolipoyl)lysine => Enzyme N6-(lipoyl)lysine. Enzyme N6-(dihydrolipoyl)lysine + NAD+ <=> Enzyme N6-(lipoyl)lysine + NADH + H+ (R07618, EC 1.8.1.4). Catalysed by dihydrolipoyl dehydrogenase: lpdA (ACF3N8_02425), lpdA (ACF3N8_10355).

This pathway is Lysine degradation - Staphylococcus massiliensis WGS1515.
KEGG pathway smls00310
Class: Metabolism > Amino acid metabolism
